Sulfur metabolism in Toxocara canis

Class: Energy metabolism. Proteins placed by automatic annotation (unreviewed entries).

Other members. Genes: Tcan_08751 (A0A0B2V0H2), A0A183V211
